EMBL GEMs Spiroplasma eriocheiris DSM 21848: Butanoate metabolism
Organism: Spiroplasma eriocheiris DSM 21848
3 reactions and 1 gene.
The model file names no subsystems; reactions are grouped by the subsystem or pathway that their identifiers have in BiGG, VMH, KEGG or MetaCyc, so a group may be only a fragment of its pathway.

reaction | equation | compartment | EC | gene rule | PMID
Butyrate kinase | ATP + Butyrate (n-C4:0) → ADP + Butanoyl phosphate | cytosol | 2.7.2.7 | - | -
Phosphate butyryltransferase | Butanoyl-CoA + Phosphate ⇌ CoA + Butanoyl phosphate | cytosol | 2.3.1.19 | WP_047791737.1 | -
HCO3 equilibration reaction | CO2 + H2O ⇌ H+ + Bicarbonate | cytosol | 4.2.1.1 | none (spontaneous) | -